One subsystem of EMBL GEMs Lactobacillus pasteurii DSM 23907 CRBIP 24 76 type strain CRBIP 24 76, a genome-scale metabolic model of Lactobacillus pasteurii DSM 23907 CRBIP 24 76 type strain CRBIP 24 76: 10 reactions and 8 genes.
The model file names no subsystems; reactions are grouped by the subsystem or pathway that their identifiers have in BiGG, VMH, KEGG or MetaCyc, so a group may be only a fragment of its pathway.

1. Arabinose reductase, EC 1.1.1.2, 1.1.1.21
   L-Arabinose + H+ + NADPH <-> NADP+ + L Arabinitol  (cytosol)
   Genes: WP_009559203.1

2. Beta glucosidase  cellobiose, EC 3.2.1.21, 3.2.1.74
   H2O + Cellobiose -> 2 D-Glucose  (extracellular space)
   Genes: WP_009559054.1

3. Beta glucosidase  methyl alpha D glucoside, EC 3.2.1.21
   H2O + Alpha Methyl D glucoside -> D-Glucose + Methanol  (extracellular space)
   Genes: WP_009559054.1

4. Beta glucosidase, EC 3.2.1.21
   H2O + Beta Methylglucoside -> D-Glucose + Methanol  (extracellular space)
   Genes: WP_009559054.1

5. Glyoxalate carboligase, EC 4.1.1.47
   2 Glyoxylate + H+ -> CO2 + 2 Hydroxy 3 oxopropanoate  (cytosol)
   Genes: WP_009559167.1

6. 2 hydroxy 3 oxopropionate reductase  NAD, EC 1.1.1, 1.1.1.60
   (R)-Glycerate + NAD+ <-> H+ + NADH + 2 Hydroxy 3 oxopropanoate  (cytosol)
   Genes: WP_040537380.1

7. Gluconokinase, EC 2.7.1.12
   ATP + D Gluconate -> 6-Phospho-D-gluconate + ADP + H+  (cytosol)
   Genes: WP_009559268.1

8. Maltodextrin glucosidase  dextrin
   2 H2O + Dextrin -> 2 D-Glucose  (cytosol)
   Genes: WP_009559680.1

9. B phosphoglucomutase, EC 5.4.2.6
   Beta D glucose 6 phosphate <-> Beta D Glucose 1 phosphate  (cytosol)
   Genes: WP_009558924.1

10. Salicin 6 phosphate glucohydrolase, EC 3.2.1.86
   H2O + Salicin 6-phosphate -> D-Glucose 6-phosphate + 2 Hydroxymethyl phenol  (cytosol)
   Genes: WP_009559379.1

Subsystem: Carbohydrates and related molecules